One subsystem of Gut microbiome atlas model msp_0253, a genome-scale metabolic model of unclassified Bilophila (metagenomic species pangenome msp_0253): 6 reactions.
The model file names no subsystems; reactions are grouped by the subsystem or pathway that their identifiers have in BiGG, VMH, KEGG or MetaCyc, so a group may be only a fragment of its pathway.

- 2-Oxoglutarate + L-Tyrosine <=> L-Glutamate + p-hydroxyphenylpyruvate in the cytosol. L-Tyrosine:2-oxoglutarate aminotransferase (EC 2.6.1.1, 2.6.1.1, 2.6.1.9, 2.6.1.5, 2.6.1.57, 2.6.1.9), no gene assigned.
- S-Adenosyl-L-methionine + 2-Octaprenyl-6-hydroxyphenol => S-Adenosyl-homocysteine + H+ + 2-Octaprenyl-6-methoxyphenol in the cytosol. 2-octaprenyl-6-hydroxyphenol methylase (EC 2.1.1.64), no gene assigned.
- S-Adenosyl-L-methionine + 2-Octaprenyl-3-methyl-5-hydroxy-6-methoxy-1,4-benzoquinone <=> S-Adenosyl-homocysteine + Ubiquinone-8 in the cytosol. 3-demethylubiquinone-9 3-o-methyltransferase (EC 2.1.1.64), no gene assigned.
- S-Adenosyl-L-methionine + 3-Polyprenylcatechol <=> S-Adenosyl-homocysteine + 2-Polyprenyl-6-methoxyphenol in the cytosol. S-adenosyl-L-methionine:3-polyprenylcatechol 1-O-methyltransferase (EC 2.1.1.-), no gene assigned.
- 1-4-Dihydroxy-2-naphthoate + Phytyl diphosphate => CO2 + PPi + H+ + Demethylphylloquinone in the cytosol. rxn04673 (EC 2.5.1.-), no gene assigned.
- 2-Oxoglutarate + H+ + Isochorismate => CO2 + 2-Succinyl-5-enolpyruvyl-6-hydroxy-3-cyclohexene-1-carboxylate in the cytosol. 2-succinyl-5-enolpyruvyl-6-hydroxy-3-cyclohexene-1-carboxylate (EC 2.2.1.9), no gene assigned.

Subsystem: Ubiquinone and other terpenoid-quinone biosynthesis